Sphingolipid metabolism in Eisenbergiella massiliensis (metagenomic species pangenome msp_0018)
Subsystem of Gut microbiome atlas model msp_0018, a genome-scale metabolic model of Eisenbergiella massiliensis (metagenomic species pangenome msp_0018). It holds 8 reactions.
The model file names no subsystems; reactions are grouped by the subsystem or pathway that their identifiers have in BiGG, VMH, KEGG or MetaCyc, so a group may be only a fragment of its pathway.

reaction | equation | compartment | EC | gene rule | PMID
Sphinganine:NADP+ 3-oxidoreductase | NADPH + H+ + 3-Dehydrosphinganine → NADP + Sphinganine | cytosol | 1.1.1.102 | - | -
beta-D-Galactosyl-1,4-beta-D-glucosylceramide galactohydrolase | H2O + LacCer → beta D-Galactose + Glucocerebroside | cytosol | 3.2.1.23 | - | -
D-Glucosyl-N-acylsphingosine glucohydrolase | H2O + Glucocerebroside → D-Glucose + Ceramide | cytosol | 3.2.1.45 | - | -
Acylneuraminyl hydrolase | H2O + GM4 → Neu5Ac + Cerebroside | cytosol | 3.2.1.18 | - | -
3-sn-phosphatidate phosphohydrolase | H2O + Sphinganine 1-phosphate → Phosphate + H+ + Sphinganine | cytosol | 3.1.3.4, 3.1.3.- | - | -
Sulfatide sulfohydrolase | H2O + Sulfatide → Sulfate + H+ + Cerebroside | cytosol | 3.1.6.1, 3.1.6.8 | - | -
beta-D-Galactosyl-1,4-beta-D-glucosylceramide galactohydrolase | H2O + LacCer → Galactose + Glucocerebroside | cytosol | 3.2.1.23 | - | -
Digalactosylceramide galactohydrolase | H2O + Digalactosylceramide → Galactose + Cerebroside | cytosol | 3.2.1.22 | - | -